Lipoprotein biosynthesis (N-acyl transfer) in Salipiger abyssi

Class: Protein modification. Proteins placed by automatic annotation (unreviewed entries).

Member: apolipoprotein N-acyltransferase (EC 2.3.1.269). Genes: lnt (Ga0080574_TMP597, A0A1P8UNE9)
  N-terminal S-1,2-diacyl-sn-glyceryl-L-cysteinyl-[lipoprotein] + a glycerophospholipid = N-acyl-S-1,2-diacyl-sn-glyceryl-L-cysteinyl-[lipoprotein] + a 2-acyl-sn-glycero-3-phospholipid + H(+) [RHEA:48228]
